Organism: Zostera marina
Source: ZmarinaCyc enzyme list, placed on PMN pathways by enzyme name (computationally predicted pathway/genome database)

Reaction steps:
1. chorismate => prephenate (EC 5.4.99.5)
   enzyme: chorismate mutase, encoded by Zosma06g22470, Zosma01g04250, Zosma03g06430
2. prephenate + L-glutamate <=> L-arogenate + 2-oxoglutarate (EC 2.6.1.79)
   no enzyme is linked to this step in the database
3. H+ + L-arogenate => CO2 + H2O + L-phenylalanine (EC 4.2.1.91)
   enzyme: arogenate dehydratase, encoded by Zosma01g31360, Zosma03g16540, Zosma02g07180, Zosma01g18690, Zosma02g25150, Zosma03g03250

Genes (9): Zosma06g22470, Zosma01g04250, Zosma03g06430, Zosma01g31360, Zosma03g16540, Zosma02g07180, Zosma01g18690, Zosma02g25150, Zosma03g03250

The pathway described above is: L-phenylalanine biosynthesis II

Identifier: PWY-3462
Pathway class: L-phenylalanine Biosynthesis
Part of: superpathway of L-phenylalanine and L-tyrosine biosynthesis
Evidence in the reference record: computational

Summary (from the reference record of this pathway):
The three aromatic amino acids, tryptophan, tyrosine, and phenylalanine, derived from the common precursor chorismate, are not only constituents of proteins but also precursors of many secondary metabolites found in plants. There are two possible routes to synthesize phenylalanine from the intermediate prephenate: via arogenate by the activity of prephenate aminotransferase or via phenylpyruvate by the activity of prephenate dehydratase. The phenylpyruvate route has been confirmed in many microorganisms including E.coli and yeast. However, compiling evidence suggests that many plants employ the arogenate route. There is so far no evidence for the phenylpyruvate route in plants. Prephenate dehydratase has never been detected in any plants. Yet, the two alternative routes have been reported co-exist in many microorganisms. Arogenate is the branch-point and the immediate precursor for the synthesis of both tyrosine and phenylalanine. Arogenate dehydratase is the key enzyme channeling arogenate towards phenylalanine synthesis. Its activity is strongly feedback inhibited by phenylalanine.
